One subsystem of Minicystis-rosea (paromita98/RECONSTRUCTION-OF-GENOME-SCALE-METABOLIC-MODEL), a genome-scale metabolic model of Minicystis rosea: 56 reactions and 12 genes.

- H+ + NADH + (2E)-Dodecenoyl-[acp] -> NAD + Dodecanoyl-ACP in the cytosol. Dodecanoyl-[acyl-carrier protein]:malonyl-CoA C-acyltransferase(decarboxylating, oxoacyl- and enoyl-reducing) (EC 2.3.1.86), encoded by NZ_CP016211_1_13304001_13305551 or NZ_CP016211_1_13551650_13550145 or NZ_CP016211_1_3178756_3177104 or NZ_CP016211_1_5282130_5280631 or NZ_CP016211_1_8035431_8036960 or NZ_CP016211_1_8438867_8440465 or NZ_CP016211_1_9373393_9375018.
- H+ + Dodecanoyl-ACP + Malonyl-acyl-carrierprotein- -> CO2 + 3-oxotetradecanoyl-acp + ACP in the cytosol. dodecanoyl-[acyl-carrier-protein]:malonyl-[acyl-carrier-protein] C-acyltransferase (decarboxylating) (EC 2.3.1.86), encoded by NZ_CP016211_1_13304001_13305551 or NZ_CP016211_1_13551650_13550145 or NZ_CP016211_1_13983376_13982402 or NZ_CP016211_1_3178756_3177104 or NZ_CP016211_1_3443720_3442746 or NZ_CP016211_1_5282130_5280631 or NZ_CP016211_1_5654920_5653655 or NZ_CP016211_1_5961538_5960567 or NZ_CP016211_1_8035431_8036960 or NZ_CP016211_1_8438867_8440465 or NZ_CP016211_1_9373393_9375018.
- NADP + HMA <-> H+ + NADPH + 3-oxotetradecanoyl-acp in the cytosol. (3R)-3-Hydroxytetradecanoyl-[acyl-carrier-protein]:NADP+ oxidoreductase (EC 2.3.1.86), encoded by NZ_CP016211_1_13304001_13305551 or NZ_CP016211_1_13551650_13550145 or NZ_CP016211_1_3178756_3177104 or NZ_CP016211_1_3427563_3426823 or NZ_CP016211_1_5282130_5280631 or NZ_CP016211_1_8035431_8036960 or NZ_CP016211_1_8438867_8440465 or NZ_CP016211_1_9373393_9375018.
- (R)-3-Hydroxybutanoyl-[acyl-carrier protein] -> H2O + But-2-enoyl-[acyl-carrier protein] in the cytosol. (3R)-3-Hydroxybutanoyl-[acyl-carrier-protein] hydro-lyase (EC 4.2.1.59, 4.2.1.58, 4.2.1.60, 4.2.1.61), no gene assigned.
- H+ + NADH + But-2-enoyl-[acyl-carrier protein] -> NAD + Butyryl-ACP in the cytosol. Butyryl-[acyl-carrier protein]:malonyl-CoA C-acyltransferase(decarboxylating, oxoacyl- and enoyl-reducing) (EC 2.3.1.86), encoded by NZ_CP016211_1_13304001_13305551 or NZ_CP016211_1_13551650_13550145 or NZ_CP016211_1_3178756_3177104 or NZ_CP016211_1_5282130_5280631 or NZ_CP016211_1_8035431_8036960 or NZ_CP016211_1_8438867_8440465 or NZ_CP016211_1_9373393_9375018.
- H+ + Butyryl-ACP + Malonyl-acyl-carrierprotein- -> CO2 + 3-Oxohexanoyl-[acp] + ACP in the cytosol. butyryl-[acyl-carrier protein]:malonyl-[acyl-carrier-protein] C-acyltransferase (decarboxylating) (EC 2.3.1.86), encoded by NZ_CP016211_1_13304001_13305551 or NZ_CP016211_1_13551650_13550145 or NZ_CP016211_1_13983376_13982402 or NZ_CP016211_1_3178756_3177104 or NZ_CP016211_1_3443720_3442746 or NZ_CP016211_1_5282130_5280631 or NZ_CP016211_1_5654920_5653655 or NZ_CP016211_1_5961538_5960567 or NZ_CP016211_1_8035431_8036960 or NZ_CP016211_1_8438867_8440465 or NZ_CP016211_1_9373393_9375018.
- NADP + D-3-Hydroxyhexanoyl-[acp] <-> H+ + NADPH + 3-Oxohexanoyl-[acp] in the cytosol. (3R)-3-Hydroxyhexanoyl-[acyl-carrier-protein]:NADP+ oxidoreductase (EC 2.3.1.86), encoded by NZ_CP016211_1_13304001_13305551 or NZ_CP016211_1_13551650_13550145 or NZ_CP016211_1_3178756_3177104 or NZ_CP016211_1_3427563_3426823 or NZ_CP016211_1_5282130_5280631 or NZ_CP016211_1_8035431_8036960 or NZ_CP016211_1_8438867_8440465 or NZ_CP016211_1_9373393_9375018.
- (R)-3-Hydroxyacyl-[acyl-carrier protein] <-> H2O + But-2-enoyl-[acyl-carrier protein] in the cytosol. 3-hydroxyacyl-[acyl-carrier-protein] dehydratase (n-C4:0) (EC 4.2.1.59, 4.2.1.58, 4.2.1.60, 4.2.1.61), no gene assigned.
- D-3-Hydroxyhexanoyl-[acp] <-> H2O + (2E)-Hexenoyl-[acp] in the cytosol. (3R)-3-Hydroxybutanoyl-[acyl-carrier-protein] hydro-lyase (EC 2.3.1.86), encoded by NZ_CP016211_1_13304001_13305551 or NZ_CP016211_1_13551650_13550145 or NZ_CP016211_1_3178756_3177104 or NZ_CP016211_1_5282130_5280631 or NZ_CP016211_1_8035431_8036960 or NZ_CP016211_1_8438867_8440465 or NZ_CP016211_1_9373393_9375018.
- H+ + NADH + (2E)-Hexenoyl-[acp] -> NAD + Hexanoyl-ACP in the cytosol. Hexanoyl-[acyl-carrier protein]:malonyl-CoA C-acyltransferase(decarboxylating, oxoacyl- and enoyl-reducing) (EC 2.3.1.86), encoded by NZ_CP016211_1_13304001_13305551 or NZ_CP016211_1_13551650_13550145 or NZ_CP016211_1_3178756_3177104 or NZ_CP016211_1_5282130_5280631 or NZ_CP016211_1_8035431_8036960 or NZ_CP016211_1_8438867_8440465 or NZ_CP016211_1_9373393_9375018.
- H+ + Hexanoyl-ACP + Malonyl-acyl-carrierprotein- -> CO2 + 3-oxooctanoyl-acp + ACP in the cytosol. hexanoyl-[acyl-carrier protein]:malonyl-[acyl-carrier-protein] C-acyltransferase (decarboxylating) (EC 2.3.1.86), encoded by NZ_CP016211_1_13304001_13305551 or NZ_CP016211_1_13551650_13550145 or NZ_CP016211_1_13983376_13982402 or NZ_CP016211_1_3178756_3177104 or NZ_CP016211_1_3443720_3442746 or NZ_CP016211_1_5282130_5280631 or NZ_CP016211_1_5654920_5653655 or NZ_CP016211_1_5961538_5960567 or NZ_CP016211_1_8035431_8036960 or NZ_CP016211_1_8438867_8440465 or NZ_CP016211_1_9373393_9375018.
- NADP + (R)-3-Hydroxyoctanoyl-[acyl-carrier protein] <-> H+ + NADPH + 3-oxooctanoyl-acp in the cytosol. (3R)-3-Hydroxyoctanoyl-[acyl-carrier-protein]:NADP+ oxidoreductase (EC 2.3.1.86), encoded by NZ_CP016211_1_13304001_13305551 or NZ_CP016211_1_13551650_13550145 or NZ_CP016211_1_3178756_3177104 or NZ_CP016211_1_3427563_3426823 or NZ_CP016211_1_5282130_5280631 or NZ_CP016211_1_8035431_8036960 or NZ_CP016211_1_8438867_8440465 or NZ_CP016211_1_9373393_9375018.
- R-3-hydroxypalmitoyl-acyl-carrierprotein- <-> H2O + (2E)-Hexadecenoyl-[acp] in the cytosol. (3R)-3-Hydroxypalmitoyl-[acyl-carrier-protein] hydro-lyase (EC 2.3.1.86), encoded by NZ_CP016211_1_13304001_13305551 or NZ_CP016211_1_13551650_13550145 or NZ_CP016211_1_3178756_3177104 or NZ_CP016211_1_5282130_5280631 or NZ_CP016211_1_8035431_8036960 or NZ_CP016211_1_8438867_8440465 or NZ_CP016211_1_9373393_9375018.
- H+ + NADH + (2E)-Hexadecenoyl-[acp] -> NAD + hexadecanoyl-acp in the cytosol. Hexadecanoyl-[acyl-carrier protein]:malonyl-CoA C-acyltransferase(decarboxylating, oxoacyl- and enoyl-reducing) (EC 2.3.1.86), encoded by NZ_CP016211_1_13304001_13305551 or NZ_CP016211_1_13551650_13550145 or NZ_CP016211_1_3178756_3177104 or NZ_CP016211_1_5282130_5280631 or NZ_CP016211_1_8035431_8036960 or NZ_CP016211_1_8438867_8440465 or NZ_CP016211_1_9373393_9375018.
- H+ + NADH + (2E)-Hexadecenoyl-[acp] -> NAD + Palmitoyl-ACP in the cytosol. trans hexadecenoyl-[acp] reductase (EC 1.3.1.9), no gene assigned.
- H+ + Malonyl-acyl-carrierprotein- + Palmitoyl-ACP -> CO2 + ACP + 3-Oxooctadecanoyl-[acyl-carrier protein] in the cytosol. 3-oxoacyl-[acyl-carrier-protein] synthase (n-C18:0) (EC 2.3.1.179, 2.3.1.41), encoded by NZ_CP016211_1_5654920_5653655.
- H+ + NADPH + 3-Oxooctadecanoyl-[acyl-carrier protein] <-> NADP + R-3-Hydroxyoctadecanoyl-acyl-carrierprotein- in the cytosol. 3-oxoacyl-[acyl-carrier-protein] reductase (n-C18:0) (EC 1.1.1.100), encoded by NZ_CP016211_1_3427563_3426823.
- R-3-Hydroxyoctadecanoyl-acyl-carrierprotein- -> H2O + trans-octadec-2-enoyl-[acyl-carrier protein] in the cytosol. 3-hydroxyacyl-[acyl-carrier-protein] dehydratase (n-C18:0) (EC 4.2.1.59, 4.2.1.58, 4.2.1.60, 4.2.1.61), no gene assigned.
- (R)-3-Hydroxyoctanoyl-[acyl-carrier protein] -> H2O + (2E)-Octenoyl-[acp] in the cytosol. (3R)-3-Hydroxybutanoyl-[acyl-carrier-protein] hydro-lyase (EC 2.3.1.86), encoded by NZ_CP016211_1_13304001_13305551 or NZ_CP016211_1_13551650_13550145 or NZ_CP016211_1_3178756_3177104 or NZ_CP016211_1_5282130_5280631 or NZ_CP016211_1_8035431_8036960 or NZ_CP016211_1_8438867_8440465 or NZ_CP016211_1_9373393_9375018.
- H+ + NADH + (2E)-Octenoyl-[acp] -> NAD + Octanoyl-ACP in the cytosol. Octanoyl-[acyl-carrier protein]:malonyl-CoA C-acyltransferase(decarboxylating, oxoacyl- and enoyl-reducing) (EC 2.3.1.86), encoded by NZ_CP016211_1_13304001_13305551 or NZ_CP016211_1_13551650_13550145 or NZ_CP016211_1_3178756_3177104 or NZ_CP016211_1_5282130_5280631 or NZ_CP016211_1_8035431_8036960 or NZ_CP016211_1_8438867_8440465 or NZ_CP016211_1_9373393_9375018.
- H+ + Octanoyl-ACP + Malonyl-acyl-carrierprotein- -> CO2 + 3-oxodecanoyl-acp + ACP in the cytosol. Octanoyl-[acyl-carrier protein]:malonyl-[acyl-carrier-protein] C-acyltransferase (decarboxylating) (EC 2.3.1.86), encoded by NZ_CP016211_1_13304001_13305551 or NZ_CP016211_1_13551650_13550145 or NZ_CP016211_1_13983376_13982402 or NZ_CP016211_1_3178756_3177104 or NZ_CP016211_1_3443720_3442746 or NZ_CP016211_1_5282130_5280631 or NZ_CP016211_1_5654920_5653655 or NZ_CP016211_1_5961538_5960567 or NZ_CP016211_1_8035431_8036960 or NZ_CP016211_1_8438867_8440465 or NZ_CP016211_1_9373393_9375018.
- H+ + NADPH + 3-oxodecanoyl-acp -> NADP + (R)-3-Hydroxydecanoyl-[acyl-carrier protein] in the cytosol. (3R)-3-Hydroxydecanoyl-[acyl-carrier-protein]:NADP+ oxidoreductase (EC 2.3.1.86), encoded by NZ_CP016211_1_13304001_13305551 or NZ_CP016211_1_13551650_13550145 or NZ_CP016211_1_3178756_3177104 or NZ_CP016211_1_3427563_3426823 or NZ_CP016211_1_5282130_5280631 or NZ_CP016211_1_8035431_8036960 or NZ_CP016211_1_8438867_8440465 or NZ_CP016211_1_9373393_9375018.
- (R)-3-Hydroxydecanoyl-[acyl-carrier protein] <-> H2O + (2E)-Decenoyl-[acp] in the cytosol. (3R)-3-Hydroxybutanoyl-[acyl-carrier-protein] hydro-lyase (EC 2.3.1.86), encoded by NZ_CP016211_1_13304001_13305551 or NZ_CP016211_1_13551650_13550145 or NZ_CP016211_1_3178756_3177104 or NZ_CP016211_1_5282130_5280631 or NZ_CP016211_1_8035431_8036960 or NZ_CP016211_1_8438867_8440465 or NZ_CP016211_1_9373393_9375018.
- H+ + NADH + (2E)-Decenoyl-[acp] -> NAD + Decanoyl-ACP in the cytosol. Decanoyl-[acyl-carrier protein]:malonyl-CoA C-acyltransferase(decarboxylating, oxoacyl- and enoyl-reducing) (EC 2.3.1.86), encoded by NZ_CP016211_1_13304001_13305551 or NZ_CP016211_1_13551650_13550145 or NZ_CP016211_1_3178756_3177104 or NZ_CP016211_1_5282130_5280631 or NZ_CP016211_1_8035431_8036960 or NZ_CP016211_1_8438867_8440465 or NZ_CP016211_1_9373393_9375018.
- H+ + Decanoyl-ACP + Malonyl-acyl-carrierprotein- -> CO2 + 3-oxododecanoyl-acp + ACP in the cytosol. Decanoyl-[acyl-carrier protein]:malonyl-[acyl-carrier-protein] C-acyltransferase (decarboxylating) (EC 2.3.1.86), encoded by NZ_CP016211_1_13304001_13305551 or NZ_CP016211_1_13551650_13550145 or NZ_CP016211_1_13983376_13982402 or NZ_CP016211_1_3178756_3177104 or NZ_CP016211_1_3443720_3442746 or NZ_CP016211_1_5282130_5280631 or NZ_CP016211_1_5654920_5653655 or NZ_CP016211_1_5961538_5960567 or NZ_CP016211_1_8035431_8036960 or NZ_CP016211_1_8438867_8440465 or NZ_CP016211_1_9373393_9375018.
- NADP + D-3-Hydroxydodecanoyl-[acp] <-> H+ + NADPH + 3-oxododecanoyl-acp in the cytosol. (3R)-3-Hydroxydodecanoyl-[acyl-carrier-protein]:NADP+ oxidoreductase (EC 2.3.1.86), encoded by NZ_CP016211_1_13304001_13305551 or NZ_CP016211_1_13551650_13550145 or NZ_CP016211_1_3178756_3177104 or NZ_CP016211_1_3427563_3426823 or NZ_CP016211_1_5282130_5280631 or NZ_CP016211_1_8035431_8036960 or NZ_CP016211_1_8438867_8440465 or NZ_CP016211_1_9373393_9375018.
- HMA <-> H2O + (2E)-Tetradecenoyl-[acp] in the cytosol. (3R)-3-Hydroxypalmitoyl-[acyl-carrier-protein] hydro-lyase (EC 2.3.1.86), encoded by NZ_CP016211_1_13304001_13305551 or NZ_CP016211_1_13551650_13550145 or NZ_CP016211_1_3178756_3177104 or NZ_CP016211_1_5282130_5280631 or NZ_CP016211_1_8035431_8036960 or NZ_CP016211_1_8438867_8440465 or NZ_CP016211_1_9373393_9375018.
- H+ + NADH + (2E)-Tetradecenoyl-[acp] -> NAD + Myristoyl-ACP in the cytosol. Tetradecanoyl-[acyl-carrier protein]:malonyl-CoA C-acyltransferase(decarboxylating, oxoacyl- and enoyl-reducing) (EC 2.3.1.86), encoded by NZ_CP016211_1_13304001_13305551 or NZ_CP016211_1_13551650_13550145 or NZ_CP016211_1_3178756_3177104 or NZ_CP016211_1_5282130_5280631 or NZ_CP016211_1_8035431_8036960 or NZ_CP016211_1_8438867_8440465 or NZ_CP016211_1_9373393_9375018.
- H+ + Myristoyl-ACP + Malonyl-acyl-carrierprotein- -> CO2 + 3-oxohexadecanoyl-acp + ACP in the cytosol. Tetradecanoyl-[acyl-carrier protein]:malonyl-[acyl-carrier-protein] C-acyltransferase (decarboxylating) (EC 2.3.1.86), encoded by NZ_CP016211_1_13304001_13305551 or NZ_CP016211_1_13551650_13550145 or NZ_CP016211_1_13983376_13982402 or NZ_CP016211_1_3178756_3177104 or NZ_CP016211_1_3443720_3442746 or NZ_CP016211_1_5282130_5280631 or NZ_CP016211_1_5654920_5653655 or NZ_CP016211_1_5961538_5960567 or NZ_CP016211_1_8035431_8036960 or NZ_CP016211_1_8438867_8440465 or NZ_CP016211_1_9373393_9375018.
- NADP + R-3-hydroxypalmitoyl-acyl-carrierprotein- <-> H+ + NADPH + 3-oxohexadecanoyl-acp in the cytosol. (3R)-3-Hydroxypalmitoyl-[acyl-carrier-protein]:NADP+ oxidoreductase (EC 2.3.1.86), encoded by NZ_CP016211_1_13304001_13305551 or NZ_CP016211_1_13551650_13550145 or NZ_CP016211_1_3178756_3177104 or NZ_CP016211_1_3427563_3426823 or NZ_CP016211_1_5282130_5280631 or NZ_CP016211_1_8035431_8036960 or NZ_CP016211_1_8438867_8440465 or NZ_CP016211_1_9373393_9375018.
- NADP + (R)-3-Hydroxybutanoyl-[acyl-carrier protein] <-> H+ + NADPH + Acetoacetyl-ACP in the cytosol. (3R)-3-Hydroxybutanoyl-[acyl-carrier protein]:NADP+ oxidoreductase (EC 2.3.1.86), encoded by NZ_CP016211_1_13304001_13305551 or NZ_CP016211_1_13551650_13550145 or NZ_CP016211_1_3178756_3177104 or NZ_CP016211_1_3427563_3426823 or NZ_CP016211_1_5282130_5280631 or NZ_CP016211_1_8035431_8036960 or NZ_CP016211_1_8438867_8440465 or NZ_CP016211_1_9373393_9375018.
- H+ + Malonyl-acyl-carrierprotein- + Acetyl-ACP -> CO2 + Acetoacetyl-ACP + ACP in the cytosol. Acyl-[acyl-carrier-protein]:malonyl-[acyl-carrier-protein] C-acyltransferase (decarboxylating) (EC 2.3.1.86), encoded by NZ_CP016211_1_13304001_13305551 or NZ_CP016211_1_13551650_13550145 or NZ_CP016211_1_13983376_13982402 or NZ_CP016211_1_3178756_3177104 or NZ_CP016211_1_3443720_3442746 or NZ_CP016211_1_5282130_5280631 or NZ_CP016211_1_5654920_5653655 or NZ_CP016211_1_5961538_5960567 or NZ_CP016211_1_8035431_8036960 or NZ_CP016211_1_8438867_8440465 or NZ_CP016211_1_9373393_9375018.
- H+ + NADH + trans-2,3-Dehydroacyl-[acyl-carrier protein] -> NAD + Acyl-[acyl-carrier protein] in the cytosol. acyl-[acyl-carrier-protein]:NAD+ oxidoreductase (EC 1.3.1.9), no gene assigned.
- R-3-hydroxypalmitoyl-acyl-carrierprotein- <-> H2O + 2-Hexadecenoyl-[acyl-carrier protein] in the cytosol. (3R)-3-Hydroxypalmitoyl-[acyl-carrier protein] hydro-lyase (EC 4.2.1.59, 4.2.1.58, 4.2.1.60, 4.2.1.61), no gene assigned.
- H+ + NADH + (2E)-Octadecenoyl-[acp] -> NAD + Stearoyl-[acyl-carrier protein] in the cytosol. rxn07579 (EC 1.3.1.9), no gene assigned.
- H+ + Malonyl-acyl-carrierprotein- + cis-dec-3-enoyl-[acyl-carrier protein] -> CO2 + ACP + 3-oxo-cis-dodec-5-enoyl-[acyl-carrier protein] in the cytosol. 3-oxoacyl-[acyl-carrier-protein] synthase (n-C12:1) (EC 2.3.1.179, 2.3.1.41), encoded by NZ_CP016211_1_5654920_5653655.
- H+ + NADPH + 3-oxo-cis-dodec-5-enoyl-[acyl-carrier protein] <-> NADP + (R)-3-hydroxy-cis-dodec-5-enoyl-[acyl-carrier protein] in the cytosol. 3-oxoacyl-[acyl-carrier-protein] reductase (n-C12:1) (EC 1.1.1.100), encoded by NZ_CP016211_1_3427563_3426823.
- (R)-3-hydroxy-cis-dodec-5-enoyl-[acyl-carrier protein] -> H2O + trans-3-cis-5-dodecenoyl-[acyl-carrier protein] in the cytosol. 3-hydroxyacyl-[acyl-carrier-protein] dehydratase (n-C12:1) (EC 4.2.1.59, 4.2.1.58, 4.2.1.60, 4.2.1.61), no gene assigned.
- H+ + NADH + trans-3-cis-5-dodecenoyl-[acyl-carrier protein] <-> NAD + cis-dodec-5-enoyl-[acyl-carrier protein] in the cytosol. enoyl-[acyl-carrier-protein] reductase (NADH) (n-C12:1) (EC 1.3.1.9), no gene assigned.
- H+ + Malonyl-acyl-carrierprotein- + cis-dodec-5-enoyl-[acyl-carrier protein] -> CO2 + ACP + 3-oxo-cis-myristol-7-eoyl-[acyl-carrier protein] in the cytosol. 3-oxoacyl-[acyl-carrier-protein] synthase (n-C14:1) (EC 2.3.1.179, 2.3.1.41), encoded by NZ_CP016211_1_5654920_5653655.
- H+ + NADPH + 3-oxo-cis-myristol-7-eoyl-[acyl-carrier protein] <-> NADP + (R)-3-hydroxy-cis-myristol-7-eoyl-[acyl-carrier protein] in the cytosol. 3-oxoacyl-[acyl-carrier-protein] reductase (n-C14:1) (EC 1.1.1.100), encoded by NZ_CP016211_1_3427563_3426823.
- (R)-3-hydroxy-cis-myristol-7-eoyl-[acyl-carrier protein] -> H2O + trans-3-cis-7-myristoleoyl-[acyl-carrier protein] in the cytosol. 3-hydroxyacyl-[acyl-carrier-protein] dehydratase (n-C14:1) (EC 4.2.1.59, 4.2.1.58, 4.2.1.60, 4.2.1.61), no gene assigned.
- H+ + NADH + trans-3-cis-7-myristoleoyl-[acyl-carrier protein] <-> NAD + Tetradecenoyl-ACP in the cytosol. enoyl-[acyl-carrier-protein] reductase (NADH) (n-C14:1) (EC 1.3.1.9), no gene assigned.
- H+ + Malonyl-acyl-carrierprotein- + Tetradecenoyl-ACP -> CO2 + ACP + 3-oxo-cis-palm-9-eoyl-[acyl-carrier protein] in the cytosol. 3-oxoacyl-[acyl-carrier-protein] synthase (n-C16:1) (EC 2.3.1.179, 2.3.1.41), encoded by NZ_CP016211_1_5654920_5653655.
- H+ + NADPH + 3-oxo-cis-palm-9-eoyl-[acyl-carrier protein] <-> NADP + (R)-3-hydroxy-cis-palm-9-eoyl-[acyl-carrier protein] in the cytosol. 3-oxoacyl-[acyl-carrier-protein] reductase (n-C16:1) (EC 1.1.1.100), encoded by NZ_CP016211_1_3427563_3426823.
- (R)-3-hydroxy-cis-palm-9-eoyl-[acyl-carrier protein] -> H2O + trans-3-cis-9-palmitoleoyl-[acyl-carrier protein] in the cytosol. 3-hydroxyacyl-[acyl-carrier-protein] dehydratase (n-C16:1) (EC 4.2.1.59, 4.2.1.58, 4.2.1.60, 4.2.1.61), no gene assigned.
- H+ + NADH + trans-3-cis-9-palmitoleoyl-[acyl-carrier protein] <-> NAD + Hexadecenoyl-ACP in the cytosol. enoyl-[acyl-carrier-protein] reductase (NADH) (n-C16:1) (EC 1.3.1.9), no gene assigned.
- H+ + Malonyl-acyl-carrierprotein- + Hexadecenoyl-ACP -> CO2 + ACP + 3-oxo-cis-vacc-11-enoyl-[acyl-carrier protein] in the cytosol. 3-oxoacyl-[acyl-carrier-protein] synthase (n-C18:1) (EC 2.3.1.179, 2.3.1.41), encoded by NZ_CP016211_1_5654920_5653655.
- H+ + NADPH + 3-oxo-cis-vacc-11-enoyl-[acyl-carrier protein] <-> NADP + (R)-3-hydroxy-cis-vacc-11-enoyl-[acyl-carrier protein] in the cytosol. 3-oxoacyl-[acyl-carrier-protein] reductase (n-C18:1) (EC 1.1.1.100), encoded by NZ_CP016211_1_3427563_3426823.
- (R)-3-hydroxy-cis-vacc-11-enoyl-[acyl-carrier protein] -> H2O + trans-3-cis-11-vacceoyl-[acyl-carrier protein] in the cytosol. 3-hydroxyacyl-[acyl-carrier-protein] dehydratase (n-C18:1) (EC 4.2.1.59, 4.2.1.58, 4.2.1.60, 4.2.1.61), no gene assigned.
- H+ + NADH + trans-3-cis-11-vacceoyl-[acyl-carrier protein] <-> NAD + Octadecenoyl-ACP in the cytosol. enoyl-[acyl-carrier-protein] reductase (NADH) (n-C18:1) (EC 1.3.1.9), no gene assigned.
- 12 H+ + 8 NADPH + 4 Malonyl-acyl-carrierprotein- + Iso-C6:0 ACP -> 4 CO2 + 4 H2O + 8 NADP + 4 ACP + Iso-C14:0 ACP in the cytosol. b-ketoacyl synthetase (Iso-C14:0) (EC 2.3.1.179, 2.3.1.41), encoded by NZ_CP016211_1_5654920_5653655.
- 12 H+ + 8 NADPH + 4 Malonyl-acyl-carrierprotein- + Iso-C7:0 ACP -> 4 CO2 + 4 H2O + 8 NADP + 4 ACP + iso-C15:0 ACP in the cytosol. b-ketoacyl synthetase (Iso-C15:0) (EC 2.3.1.179, 2.3.1.41), encoded by NZ_CP016211_1_5654920_5653655.
- 15 H+ + 10 NADPH + 5 Malonyl-acyl-carrierprotein- + Fatty Acid (n-C5:0 ACP) -> 5 CO2 + 5 H2O + 10 NADP + 5 ACP + pentadecanoyl-ACP (n-C15:0ACP) in the cytosol. b-ketoacyl synthetase (C15:0) (EC 2.3.1.179, 2.3.1.41), encoded by NZ_CP016211_1_5654920_5653655.
- 15 H+ + 10 NADPH + 5 Malonyl-acyl-carrierprotein- + Iso-C6:0 ACP -> 5 CO2 + 5 H2O + 10 NADP + 5 ACP + Iso-C16:0 ACP in the cytosol. b-ketoacyl synthetase (Iso-C16:0) (EC 2.3.1.179, 2.3.1.41), encoded by NZ_CP016211_1_5654920_5653655.
- 18 H+ + 12 NADPH + 6 Malonyl-acyl-carrierprotein- + Fatty Acid (n-C5:0 ACP) -> 6 CO2 + 6 H2O + 12 NADP + 6 ACP + heptadecanoyl-ACP (n-C17:0ACP) in the cytosol. b-ketoacyl synthetase (C17:0) (EC 2.3.1.179, 2.3.1.41), encoded by NZ_CP016211_1_5654920_5653655.

Genes: NZ_CP016211_1_13304001_13305551, NZ_CP016211_1_13551650_13550145, NZ_CP016211_1_3178756_3177104, NZ_CP016211_1_5282130_5280631, NZ_CP016211_1_8035431_8036960, NZ_CP016211_1_8438867_8440465, NZ_CP016211_1_9373393_9375018, NZ_CP016211_1_3427563_3426823, NZ_CP016211_1_13983376_13982402, NZ_CP016211_1_3443720_3442746, NZ_CP016211_1_5654920_5653655, NZ_CP016211_1_5961538_5960567

Subsystem: oleate biosynthesis IV (anaerobic)